L-threonine biosynthesis in Compostibacillus humi

Class: Amino-acid biosynthesis. Proteins placed by automatic annotation (unreviewed entries).

Sub-pathway: L-threonine from L-aspartate
Step 1 of 5: aspartate kinase (EC 2.7.2.4). Genes: dapG (GCM10010978_24500, A0A8J2TMU2), GCM10010978_03050 (A0A8J2ZPE0)
  L-aspartate + ATP = 4-phospho-L-aspartate + ADP [RHEA:23776]
Step 2 of 5: aspartate-semialdehyde dehydrogenase (EC 1.2.1.11). Genes: asd (GCM10010978_24490, A0A8J2XGA9)
  L-aspartate 4-semialdehyde + phosphate + NADP(+) = 4-phospho-L-aspartate + NADPH + H(+) [RHEA:24284]
Step 3 of 5: homoserine dehydrogenase (EC 1.1.1.3). Genes: hom (GCM10010978_29420, A0A8J2TTD9)
  L-homoserine + NADP(+) = L-aspartate 4-semialdehyde + NADPH + H(+) [RHEA:15761]
Step 4 of 5: homoserine kinase (EC 2.7.1.39). Genes: thrB (GCM10010978_29440, A0A8J2TQC7)
  L-homoserine + ATP = O-phospho-L-homoserine + ADP + H(+) [RHEA:13985]
Step 5 of 5: threonine synthase (EC 4.2.3.1). Genes: thrC (GCM10010978_29430, A0A8J2TQB3)
  O-phospho-L-homoserine + H2O = L-threonine + phosphate [RHEA:10840]
